Glycerophospholipid metabolism in Embleya hyalina

Class: Membrane lipid metabolism. Proteins placed by automatic annotation (unreviewed entries).

Member: glycerol-3-phosphate dehydrogenase [NAD(P)(+)] (EC 1.1.1.94); glycerol-3-phosphate dehydrogenase (NAD(+)) (EC 1.1.1.8). Genes: gpsA (EHYA_08908, A0A401Z306)
  sn-glycerol 3-phosphate + NAD(+) = dihydroxyacetone phosphate + NADH + H(+) [RHEA:11092]
  sn-glycerol 3-phosphate + NADP(+) = dihydroxyacetone phosphate + NADPH + H(+) [RHEA:11096]
